JAG1
Organism: Homo sapiens

Predicted complexes listed under this subunit:
JAG1, SIRPD [hu.MAP3]
F10, JAG1, SIRPD [hu.MAP3]